Klebsiella variicola AC CHC
===========================

Carbohydrate-active enzymes of this genome, by CAZy family (locus or protein name [GenBank protein]).
Taxonomy ID: 244366
Lineage: cellular organisms; Bacteria; Pseudomonadati; Pseudomonadota; Gammaproteobacteria; Enterobacterales; Enterobacteriaceae; Klebsiella; Klebsiella pneumoniae complex
Glycoside Hydrolases (GH) in 68 proteins; GlycosylTransferases (GT) in 44 proteins; Polysaccharide Lyases (PL) in 1 proteins; Carbohydrate Esterases (CE) in 5 proteins; Carbohydrate-Binding Modules (CBM) in 12 proteins

GH1
  JIK52_00575 [QQM86180.1]
  JIK52_01875 (BglA) [QQM86422.1]
  JIK52_25890 [QQM85676.1]
  JIK52_14220 [QQM83579.1]
  JIK52_01430 [QQM86344.1]
  JIK52_06535 [QQM87255.1]
  JIK52_00490 [QQM86163.1]
  JIK52_19490 (AscB) [QQM84522.1]
GH2
  JIK52_17585 [QQM84192.1]
  JIK52_27965 (LacZ) [QQM86013.1]
GH3
  JIK52_24095 (NagZ) [QQM85351.1]
  JIK52_19450 (BglX) [QQM84514.1]
GH4
  JIK52_10255 [QQM87932.1]
  JIK52_09920 [QQM87875.1]
  JIK52_11455 [QQM88150.1]
  JIK52_22840 [QQM85126.1]
  JIK52_15605 [QQM83834.1]
GH5+CBM35
  JIK52_00580 [QQM86181.1]
GH8
  JIK52_10965 (BcsZ) [QQM88061.1]
  JIK52_10925 [QQM88054.1]
GH13
  JIK52_27115 (AmyA) [QQM85887.1]
  JIK52_21215 (TreC) [QQM84818.1]
  JIK52_07170 [QQM87374.1]
  JIK52_10690 [QQM88011.1]
GH18
  JIK52_15435 [QQM83801.1]
GH19
  JIK52_25465 [QQM85604.1]
  JIK52_00080 [QQM86092.1]
GH23
  JIK52_14480 (MltF) [QQM83630.1]
  JIK52_08925 (SltY) [QQM87695.1]
  JIK52_02150 (MltC) [QQM88662.1]
  JIK52_11770 [QQM88205.1]
  JIK52_17785 (EmtA) [QQM84225.1]
  JIK52_04000 [QQM86804.1]
GH23+CBM50+CBM50
  JIK52_05690 (MltD) [QQM87114.1]
GH24
  JIK52_26930 [QQM85855.1]
  JIK52_04080 [QQM88690.1]
GH31
  JIK52_10245 (YicI) [QQM87930.1]
  JIK52_25865 [QQM85671.1]
GH32
  JIK52_03775 [QQM86762.1]
  JIK52_01490 [QQM88651.1]
  JIK52_27330 [QQM85924.1]
GH36
  JIK52_12985 [QQM88414.1]
GH37
  JIK52_11025 [QQM88071.1]
GH42
  JIK52_04545 [QQM86901.1]
GH43
  JIK52_08305 [QQM87577.1]
GH43+CBM91
  JIK52_20985 [QQM84779.1]
  JIK52_03475 [QQM86707.1]
GH53
  JIK52_04550 [QQM86902.1]
GH77
  JIK52_23175 (MalQ) [QQM85180.1]
GH78
  JIK52_06930 [QQM87329.1]
GH102
  JIK52_01070 (MltA) [QQM86276.1]
GH103
  JIK52_26745 (MltB) [QQM88924.1]
  JIK52_00410 (MltB) [QQM86147.1]
GH105
  JIK52_27275 [QQM85914.1]
GH186
  JIK52_23885 (MdoG) [QQM85315.1]
  JIK52_06625 [QQM87272.1]
GHnc
  JIK52_28070 [QQM86030.1]
  JIK52_02670 [QQM86561.1]
  JIK52_25015 [QQM85525.1]
  JIK52_10695 [QQM88012.1]
  JIK52_02640 [QQM86557.1]
  JIK52_15935 [QQM83895.1]
  JIK52_24050 (YceG) [QQM85343.1]
GT2
  JIK52_10485 [QQM87973.1]
  JIK52_11405 (PgaC) [QQM88141.1]
  JIK52_10955 (BcsA) [QQM88059.1]
  JIK52_10495 [QQM87975.1]
  JIK52_23890 (MdoH) [QQM85316.1]
  JIK52_19095 [QQM84451.1]
  JIK52_11140 (ArnC) [QQM88092.1]
  JIK52_10560 [QQM87988.1]
  JIK52_10905 (BcsA) [QQM88051.1]
GT4
  JIK52_18980 [QQM84432.1]
  JIK52_10500 [QQM87976.1]
  JIK52_19090 [QQM84450.1]
  JIK52_18985 [QQM84433.1]
  JIK52_10505 [QQM87977.1]
GT4+GT4
  JIK52_18990 [QQM84434.1]
GT5
  JIK52_27610 (GlgA) [QQM85966.1]
  JIK52_28215 (GlgA) [QQM86050.1]
  JIK52_27825 (GlgA) [QQM85991.1]
GT9
  JIK52_10510 (RfaQ) [QQM87978.1]
  JIK52_10535 (RfaC) [QQM87983.1]
  JIK52_10520 [QQM87980.1]
  JIK52_10540 (RfaF) [QQM87984.1]
  JIK52_15155 [QQM88815.1]
GT19
  JIK52_07885 (LpxB) [QQM87501.1]
GT20
  JIK52_27260 (OtsA) [QQM85911.1]
GT26
  JIK52_12525 (RffM) [QQM88332.1]
GT28
  JIK52_08405 (MurG) [QQM87597.1]
GT30
  JIK52_10490 (WaaA) [QQM87974.1]
GT35
  JIK52_26285 [QQM85748.1]
  JIK52_27820 (GlgP) [QQM85990.1]
  JIK52_23170 (MalP) [QQM85179.1]
  JIK52_27615 (GlgP) [QQM85967.1]
GT51
  JIK52_14335 (PbpC) [QQM83602.1]
  JIK52_08040 (MrcB) [QQM87530.1]
  JIK52_22170 (MtgA) [QQM84998.1]
  JIK52_23270 (MrcA) [QQM85197.1]
GT56
  JIK52_12535 [QQM88334.1]
GT73
  JIK52_10530 [QQM87982.1]
GT83
  JIK52_11155 (ArnT) [QQM88095.1]
GT119
  JIK52_08410 (FtsW) [QQM87598.1]
  JIK52_20610 (MrdB) [QQM84709.1]
GT120
  JIK52_12530 (WzyE) [QQM88333.1]
GT121
  JIK52_10525 [QQM87981.1]
GTnc
  JIK52_19065 [QQM84449.1]
PL22
  JIK52_01520 [QQM86359.1]
CE4
  JIK52_07415 (PuuE) [QQM87418.1]
CE4+GH153
  JIK52_11400 (PgaB) [QQM88140.1]
CE8
  JIK52_19955 [QQM84609.1]
CE9
  JIK52_20445 (NagA) [QQM84686.1]
CE11
  JIK52_08375 (LpxC) [QQM87591.1]
CBM34+GH13
  JIK52_04995 (MalZ) [QQM86989.1]
CBM41+CBM48+GH13
  JIK52_08055 (PulA) [QQM87533.1]
CBM48+GH13
  JIK52_27835 (GlgB) [QQM85993.1]
  JIK52_27600 (GlgX) [QQM85964.1]
CBM50
  JIK52_01805 [QQM86409.1]
  JIK52_00755 (NlpD) [QQM86216.1]
  JIK52_28015 (MepM) [QQM86022.1]